L-histidine biosynthesis in Actinacidiphila glaucinigra

Class: Amino-acid biosynthesis. Proteins placed by automatic annotation (unreviewed entries).

Sub-pathway: L-histidine from 5-phospho-alpha-D-ribose 1-diphosphate
Step 1 of 9: ATP phosphoribosyltransferase (EC 2.4.2.17). Genes: hisG (SAMN05216252_125127, A0A239MPL7)
  1-(5-phospho-beta-D-ribosyl)-ATP + diphosphate = 5-phospho-alpha-D-ribose 1-diphosphate + ATP [RHEA:18473]
Step 2 of 9: phosphoribosyl-ATP diphosphatase (EC 3.6.1.31). Genes: hisE (SAMN05216252_125126, A0A239MN51)
  1-(5-phospho-beta-D-ribosyl)-ATP + H2O = 1-(5-phospho-beta-D-ribosyl)-5'-AMP + diphosphate + H(+) [RHEA:22828]
Step 3 of 9: phosphoribosyl-AMP cyclohydrolase (EC 3.5.4.19); phosphoribosyl-ATP diphosphatase (EC 3.6.1.31). Genes: hisI (SAMN05216252_101561, A0A238ZU24)
  1-(5-phospho-beta-D-ribosyl)-5'-AMP + H2O = 1-(5-phospho-beta-D-ribosyl)-5-[(5-phospho-beta-D-ribosylamino)methylideneamino]imidazole-4-carboxamide [RHEA:20049]
  1-(5-phospho-beta-D-ribosyl)-ATP + H2O = 1-(5-phospho-beta-D-ribosyl)-5'-AMP + diphosphate + H(+) [RHEA:22828]
Step 4 of 9: 1-(5-phosphoribosyl)-5-[(5-phosphoribosylamino)methylideneamino]imidazole-4-carboxamide isomerase (EC 5.3.1.16); phosphoribosylanthranilate isomerase (EC 5.3.1.24). Genes: priA (SAMN05216252_101552, A0A238ZTD8)
  1-(5-phospho-beta-D-ribosyl)-5-[(5-phospho-beta-D-ribosylamino)methylideneamino]imidazole-4-carboxamide = 5-[(5-phospho-1-deoxy-D-ribulos-1-ylimino)methylamino]-1-(5-phospho-beta-D-ribosyl)imidazole-4-carboxamide [RHEA:15469]
  N-(5-phospho-beta-D-ribosyl)anthranilate = 1-(2-carboxyphenylamino)-1-deoxy-D-ribulose 5-phosphate [RHEA:21540]
Step 5 of 9: imidazole glycerol-phosphate synthase (EC 4.3.2.10). Genes: hisF (SAMN05216252_101554, A0A238ZU38)
  5-[(5-phospho-1-deoxy-D-ribulos-1-ylimino)methylamino]-1-(5-phospho-beta-D-ribosyl)imidazole-4-carboxamide + L-glutamine = D-erythro-1-(imidazol-4-yl)glycerol 3-phosphate + 5-amino-1-(5-phospho-beta-D-ribosyl)imidazole-4-carboxamide + L-glutamate + H(+) [RHEA:24793]
Step 5 of 9: imidazole glycerol-phosphate synthase (EC 4.3.2.10); glutaminase (EC 3.5.1.2). Genes: hisH (SAMN05216252_101551, A0A238ZTN5)
  5-[(5-phospho-1-deoxy-D-ribulos-1-ylimino)methylamino]-1-(5-phospho-beta-D-ribosyl)imidazole-4-carboxamide + L-glutamine = D-erythro-1-(imidazol-4-yl)glycerol 3-phosphate + 5-amino-1-(5-phospho-beta-D-ribosyl)imidazole-4-carboxamide + L-glutamate + H(+) [RHEA:24793]
  L-glutamine + H2O = L-glutamate + NH4(+) [RHEA:15889]
Step 6 of 9: imidazoleglycerol-phosphate dehydratase (EC 4.2.1.19). Genes: hisB (SAMN05216252_101549, A0A238ZU51)
  D-erythro-1-(imidazol-4-yl)glycerol 3-phosphate = 3-(imidazol-4-yl)-2-oxopropyl phosphate + H2O [RHEA:11040]
Step 7 of 9: histidinol-phosphate transaminase (EC 2.6.1.9). Genes: hisC (SAMN05216252_101548, A0A238ZT76)
  L-histidinol phosphate + 2-oxoglutarate = 3-(imidazol-4-yl)-2-oxopropyl phosphate + L-glutamate [RHEA:23744]
Step 8 of 9: histidinol-phosphatase (EC 3.1.3.15). Genes: SAMN05216252_10656 (A0A239EMI0)
  L-histidinol phosphate + H2O = L-histidinol + phosphate [RHEA:14465]
Step 9 of 9: histidinol dehydrogenase (EC 1.1.1.23). Genes: hisD (SAMN05216252_101547, A0A238ZTH8)
  L-histidinol + 2 NAD(+) + H2O = L-histidine + 2 NADH + 3 H(+) [RHEA:20641]
